Oxidative phosphorylation in Jeotgalibacillus campisalis

Class: Energy metabolism. Proteins placed by automatic annotation (unreviewed entries).

Member: cytochrome-c oxidase (EC 7.1.1.9). Genes: KR50_17550 (A0A0C2VUB0)
  4 Fe(II)-[cytochrome c] + O2 + 8 H(+)(in) = 4 Fe(III)-[cytochrome c] + 2 H2O + 4 H(+)(out) [RHEA:11436]
